EMBL GEMs Myroides phaeus DSM 23313: Nucleotides and nucleic acids
Organism: Myroides phaeus DSM 23313
3 reactions and 3 genes.
The model file names no subsystems; reactions are grouped by the subsystem or pathway that their identifiers have in BiGG, VMH, KEGG or MetaCyc, so a group may be only a fragment of its pathway.

1. Deoxycytidine kinase (ADADir), EC 2.7.1.145, 2.7.1.213, 2.7.1.74
   ATP + Deoxycytidine → ADP + DCMP + H+  (cytosol)
   Genes: WP_090408939.1

2. Deoxyinosine kinase (DINSK)
   ATP + Deoxyinosine → ADP + DIMP  (cytosol)
   Genes: WP_090410406.1

3. Phosphoribosylaminoimidazole synthetase (PRAIS_1), EC 6.3.3.1
   ATP + 2-(Formamido)-N1-(5-phospho-D-ribosyl)acetamidine → ADP + 5-amino-1-(5-phospho-D-ribosyl)imidazole + H+ + Phosphate  (cytosol)
   Genes: WP_090406432.1